Porphyrin and chlorophyll metabolism in unclassified Faecalibacterium (metagenomic species pangenome msp_1255)
Subsystem of Gut microbiome atlas model msp_1255, a genome-scale metabolic model of unclassified Faecalibacterium (metagenomic species pangenome msp_1255). It holds 36 reactions.
The model file names no subsystems; reactions are grouped by the subsystem or pathway that their identifiers have in BiGG, VMH, KEGG or MetaCyc, so a group may be only a fragment of its pathway.

1. 5-Aminolevulinate hydro-lyase(adding 5-aminolevulinate and (rxn00029), EC 4.2.1.24
   2 5-Aminolevulinate => 2 H2O + H+ + Porphobilinogen  (cytosol)

2. Porphobilinogen ammonia-lyase (polymerizing) (rxn00060), EC 2.5.1.61, 4.3.1.8
   H2O + 4 Porphobilinogen => 4 NH3 + Hydroxymethylbilane  (cytosol)

3. Hydroxymethylbilane hydro-lyase(cyclizing) (rxn02264), EC 4.2.1.75
   Hydroxymethylbilane <=> H2O + UroporphyrinogenIII  (cytosol)

4. (S)-4-Amino-5-oxopentanoate 4,5-aminomutase (rxn01629), EC 5.4.3.8
   5-Aminolevulinate <=> L-Glutamate1-semialdehyde  (cytosol)

5. L-glutamate-semialdehyde: NADP+ (rxn06591), EC 1.2.1.70
   NADPH + H+ + L-Glutamyl-tRNA-Glu <=> NADP + L-Glutamate1-semialdehyde + tRNA-Glu  (cytosol)

6. L-Glutamate:tRNA(Glu) ligase (AMP-forming) (rxn06937), EC 6.1.1.17, 6.1.1.24
   ATP + L-Glutamate + H+ + tRNA-Glu => PPi + AMP + L-Glutamyl-tRNA-Glu  (cytosol)

7. S-Adenosyl-L-methionine:uroporphyrin-III C-methyltransferase (rxn02056), EC 4.99.1.4
   2 H+ + Siroheme => Sirohydrochlorin + Fe2+  (cytosol)

8. S-Adenosyl-L-methionine:uroporphyrin-III C-methyltransferase (rxn02774), EC 1.3.1.76, 2.1.1.107
   NADH + H+ + Sirohydrochlorin => NAD + Precorrin 2  (cytosol)

9. Nicotinate-nucleotide:dimethylbenzimidazole (rxn02897), EC 2.4.2.21
   Nicotinate ribonucleotide + Dimethylbenzimidazole <=> H+ + Niacin + alpha-Ribazole 5'-phosphate  (cytosol)

10. alpha-ribazole 5-phosphate phosphatase (rxn03150), EC 3.1.3.73
   H2O + alpha-Ribazole 5'-phosphate => Phosphate + H+ + alpha-Ribazole  (cytosol)

11. Adenosylcobalamin 5'-phosphate synthase (rxn03538), EC 2.7.8.26
   alpha-Ribazole + Adenosylcobinamide-GDP <=> GMP + Calomide  (cytosol)

12. cob(I)alamin adenosyltransferase (rxn08194), EC 2.5.1.17
   ATP + Cbl <=> Calomide + Triphosphate  (cytosol)

13. ATP:cob(I)yrinic acid-a,c-diamide Cobeta-adenosyltransferase (rxn03535), EC 2.5.1.17
   Triphosphate + Adenosyl cobyrinate diamide => ATP + Cob(I)yrinate diamide  (cytosol)

14. ATP:cobinamide Cobeta-adenosyltransferase (rxn05029), EC 2.5.1.17
   Triphosphate + Adenosyl cobinamide => ATP + Cobinamide  (cytosol)

15. precorrin-6Y:NADP+ oxidoreductase (rxn03492), EC 1.3.1.54
   NADP + Precorrin 6B <=> NADPH + H+ + Precorrin 6A  (cytosol)

16. adenosylcobyric acid synthase (glutamine-hydrolysing) (rxn03540), EC 6.3.5.10
   4 H2O + 4 ATP + 4 L-Glutamine + Adenosyl cobyrinate diamide <=> 4 ADP + 4 Phosphate + 4 L-Glutamate + 4 H+ + Adenosylcobyric acid  (cytosol)

17. rxn06887, EC 6.3.5.9
   2 H2O + 2 ATP + 2 L-Glutamine + Hydrogenobyrinate <=> 2 ADP + 2 Phosphate + 2 L-Glutamate + 2 H+ + Hydrogenobyrinate diamide  (cytosol)

18. rxn06979, EC 6.3.1.-
   2 H2O + 2 ATP + 2 L-Glutamine + Cobyrinate <=> 2 ADP + 2 Phosphate + 2 L-Glutamate + 2 H+ + Cob(II)yrinate diamide  (cytosol)

19. adenosylcobyric acid:(R)-1-aminopropan-2-yl phosphate ligase (rxn04384), EC 6.3.1.10
   ATP + (R)-1-Aminopropan-2-yl phosphate + Adenosylcobyric acid <=> ADP + Phosphate + 2 H+ + Adenosyl cobinamide phosphate  (cytosol)

20. Adenosyl cobinamide kinase (rxn03536), EC 2.7.1.156
   ADP + H+ + Adenosyl cobinamide phosphate => ATP + Adenosyl cobinamide  (cytosol)

21. adenosylcobyric acid:(R)-1-aminopropan-2-ol ligase (ADP-forming) (rxn05054), EC 6.3.1.10
   ADP + Phosphate + H+ + Adenosyl cobinamide => ATP + 1-Aminopropan-2-ol + Adenosylcobyric acid  (cytosol)

22. Adenosyl cobinamide phosphate guanyltransferase (rxn03537), EC 2.7.7.62
   GTP + H+ + Adenosyl cobinamide phosphate <=> PPi + Adenosylcobinamide-GDP  (cytosol)

23. rxn04413, EC 2.7.1.156
   GDP + H+ + Adenosyl cobinamide phosphate => GTP + Adenosyl cobinamide  (cytosol)

24. sirohydrochlorin cobalt-lyase (rxn04045), EC 4.99.1.3
   Cobalt-precorrin 2 => 2 H+ + Co2+ + Sirohydrochlorin  (cytosol)

25. precorrin-6A reductase (rxn04050), EC 1.3.1.54
   NADPH + H+ + Cobalt-precorrin 6 <=> NADP + Cobalt-precorrin 6B  (cytosol)

26. precorrin-8X methylmutase (rxn04052), EC 5.4.1.2
   Cobalt-precorrin 8 <=> Cobyrinate  (cytosol)

27. L-threonine-O-3-phosphate carboxy-lyase (rxn04385), EC 4.1.1.81
   H+ + L-Threonine phosphate => CO2 + (R)-1-Aminopropan-2-yl phosphate  (cytosol)

28. S-Adenosyl-L-methionine:1-precorrin-6Y C5,15-methyltransferase (rxn03491), EC 2.1.1.132
   2 S-Adenosyl-L-methionine + Precorrin 6B <=> CO2 + 2 S-Adenosyl-homocysteine + 2 H+ + Precorrin 8  (cytosol)

29. S-Adenosyl-L-methionine:precorrin-3B C17-methyltransferase (rxn03513), EC 2.1.1.131
   S-Adenosyl-L-methionine + Precorrin 3B <=> S-Adenosyl-homocysteine + 2 H+ + Precorrin 4  (cytosol)

30. S-adenosyl-L-methionine:precorrin-4 C11 methyltransferase (rxn03514), EC 2.1.1.133
   S-Adenosyl-L-methionine + Precorrin 4 <=> S-Adenosyl-homocysteine + H+ + Precorrin 5  (cytosol)

31. precorrin-3B C17-methyltransferase (rxn04047), EC 2.1.1.131
   S-Adenosyl-L-methionine + Cobalt-precorrin 3 <=> S-Adenosyl-homocysteine + H+ + Cobalt-precorrin 4  (cytosol)

32. cobalt-precorrin-4 methyltransferase (rxn04048), EC 2.1.1.133
   S-Adenosyl-L-methionine + Cobalt-precorrin 4 <=> S-Adenosyl-homocysteine + Cobalt-precorrin 5  (cytosol)

33. rxn07587, EC 2.1.1.195
   S-Adenosyl-homocysteine + H+ + Cobalt-precorrin 6 => S-Adenosyl-L-methionine + Cobalt-precorrin 5B  (cytosol)

34. coproporphyrinogen-III:S-adenosyl-L-methionine (rxn04704), EC 1.3.99.22
   2 S-Adenosyl-L-methionine + CoproporphyrinogenIII <=> 2 CO2 + 2 L-Methionine + ProtoporphyrinogenIX + 2 5'-Deoxyadenosine  (cytosol)

35. rxn07586, EC 3.7.1.12
   H+ + Acetaldehyde + Cobalt-precorrin 5B => H2O + Cobalt-precorrin 5  (cytosol)

36. Precorrin 8X 11,12-methylmutase (rxn03512), EC 5.4.1.2
   H+ + Precorrin 8 <=> Hydrogenobyrinate  (cytosol)